quercetin gentiotetraside biosynthesis

Organism: Solanum tuberosum
Source: PotatoCyc table of 20230103 (computationally predicted pathway/genome database)

Reaction steps:
1. quercetin + UDP-α-D-glucose => UDP + quercetin-3-O-β-D-glucoside + H+ (EC 2.4.1.91; RXN1F-462)
   enzyme: quercetin 3-O-glucosyltransferase, encoded by Soltu.DM.06G031860, Soltu.DM.07G013900, Soltu.DM.07G013910, Soltu.DM.07G013930, Soltu.DM.09G031020, Soltu.DM.10G022520, Soltu.DM.10G022530, Soltu.DM.10G022540, Soltu.DM.10G022550, Soltu.DM.10G022560, Soltu.DM.10G023150, Soltu.DM.12G021900, Soltu.DM.07G013940, Soltu.DM.05G001550, Soltu.DM.05G001540, Soltu.DM.05G001530, Soltu.DM.03G028840, Soltu.DM.03G028830, Soltu.DM.03G028820
   enzyme: flavonol 3-O-glucosyltransferase, encoded by Soltu.DM.12G012030, Soltu.DM.07G013950, Soltu.DM.07G013830, Soltu.DM.07G013820, Soltu.DM.02G021500, Soltu.DM.02G010350, Soltu.DM.02G010110, Soltu.DM.01G047180, Soltu.DM.01G033630, Soltu.DM.01G014510
2. quercetin-3-O-β-D-glucoside + UDP-α-D-glucose => quercetin-3-gentiobioside + UDP (EC 2.4.1; RXN-13797)
   enzyme: quercetin-3-glucoside 1,6-glucosyltransferase, encoded by Soltu.DM.05G025970, Soltu.DM.11G005460
3. UDP-α-D-glucose + quercetin-3-gentiobioside => quercetin-3-gentiotrioside + UDP + H+ (EC 2.4.1.-; RXN-13798)
   enzyme: quercetin-3-gentiobioside 1,6-glucosyltransferase, encoded by Soltu.DM.05G025970, Soltu.DM.11G005460
4. UDP-α-D-glucose + quercetin-3-gentiotrioside => quercetin-3-gentiotetraside + UDP + H+ (EC 2.4.1.-; RXN-13799)
   enzyme: quercetin-3-gentiotioside 1,6-glucosyltransferase, encoded by Soltu.DM.05G025970, Soltu.DM.11G005460

Genes (31): Soltu.DM.06G031860, Soltu.DM.07G013900, Soltu.DM.07G013910, Soltu.DM.07G013930, Soltu.DM.09G031020, Soltu.DM.10G022520, Soltu.DM.10G022530, Soltu.DM.10G022540, Soltu.DM.10G022550, Soltu.DM.10G022560, Soltu.DM.10G023150, Soltu.DM.12G021900, Soltu.DM.12G012030, Soltu.DM.07G013950, Soltu.DM.07G013940, Soltu.DM.07G013830, Soltu.DM.07G013820, Soltu.DM.05G001550, Soltu.DM.05G001540, Soltu.DM.05G001530, Soltu.DM.03G028840, Soltu.DM.03G028830, Soltu.DM.03G028820, Soltu.DM.02G021500, Soltu.DM.02G010350, Soltu.DM.02G010110, Soltu.DM.01G047180, Soltu.DM.01G033630, Soltu.DM.01G014510, Soltu.DM.05G025970, Soltu.DM.11G005460

Identifier: PWY-7137
Pathway class: Flavonol Biosynthesis
Linked pathways: quercetin -> flavonol biosynthesis
Expected taxonomic range: Magnoliopsida
Expected taxonomic range: Magnoliopsida
References: PMID 11130659, 20921162, 17935117, 19075837, 16137727, 12946402, 10973093, 14644434, 15842621, 19561332, 17940060

Summary (from the reference record of this pathway):
Flavonoids belong to one of the best studied secondary metabolite classes because of the important roles they play in a plants life and the beneficiary effects they have on human health. The functions of the widely-distributed flavonoids are variegated and often distinct from each other within the plant kingdom reaching from pigmentation, pollinator attraction and UV screen to acting as signaling molecules between species, regulatory and hormonal functions and defense [PMID 11130659] [PMID 20921162]. Flavonoids exhibit antioxidant, antiallergenic, anti-inflammatory, anti-cancer and neuropharmacological activities [PMID 17935117] [PMID 19075837] which have been extensively exploited for long-term health benefits in humans. The vast structural diversity of flavonoids (~9000 compounds) can be attributed to modifications of the flavonoid core skeleton by e.g. glycolysation, acylation, methylation, prenylation and hydroxylation [PMID 16137727] [PMID 12946402]. Glycosylation not only contributes to the variety and complexity of flavonoids but also enhances their water solubility and consequently improves their chemical stability, metabolic availability and bioactivity [PMID 10973093]. Glycosyltransferases which attach additional sugar groups to existing sugar moieties of glucosides are less frequently reported in the literature despite the fact that the resulting compounds have been shown to further increase water solubility [PMID 14644434] and participate in the modification of physiological traits like color [PMID 15842621] and taste (see naringenin glycoside biosynthesis). The formation of quercetin gentiotetroside is based on the catalytic activity of a flavonol 1,6-glucosyltransferase which sequentially elongates the glucosidic side-chain of quercetin-3-glucoside by 1,6-addition of β-D-glucose to the respective terminal β-D-glucose of the growing gentioside (this pathway), (+)-sesaminol 2-O-β-D-glucoside (see sesaminol glucoside biosynthesis) and curcumin monoglucoside (see curcumin glucoside biosynthesis). The flavonol 1,6-glucosyltransferase (UGT3) did not express activity towards aglycones but accepted other monoglucosylated flavonols such as myricetin 3-O-glucoside and kaempferol-3-glucoside, the flavone glucosides apigenin 7-O-β-D-glucoside and luteolin 7-O-glucoside and the flavanone glucoside genistin forming the corresponding gentiobiosides with varying catalytic efficiency [PMID 19561332] [PMID 17940060]. However, phenolic gentiosides have not yet been identified in Catharanthus roseus and the in vivo activity of UGT3 remains to be shown.
